Organism: Streptomyces globosus. Proteins placed by automatic annotation (unreviewed entries).

Sub-pathway: UDP from UMP (UMPK route)
Step 1 of 1: UMP kinase (EC 2.7.4.22). Genes: pyrH (C0216_06845, A0A344TX35)
  UMP + ATP = UDP + ADP [RHEA:24400]

Sub-pathway: CTP from UDP
Step 2 of 2: CTP synthase (glutamine hydrolyzing) (EC 6.3.4.2). Genes: C0216_09250 (A0A344TY98)
  UTP + L-glutamine + ATP + H2O = CTP + L-glutamate + ADP + phosphate + 2 H(+) [RHEA:26426]
Step 2 of 2: CTP synthase (glutamine hydrolyzing) (EC 6.3.4.2). Genes: pyrG (C0216_22160, A0A344U4H4)
  UTP + L-glutamine + ATP + H2O = CTP + L-glutamate + ADP + phosphate + 2 H(+) [RHEA:26426]
  UTP + NH4(+) + ATP = CTP + ADP + phosphate + 2 H(+) [RHEA:16597]
  L-glutamine + H2O = L-glutamate + NH4(+) [RHEA:15889]

Pathway: CTP biosynthesis via de novo pathway (pyrimidine metabolism) in Streptomyces globosus.
